676785544 targets
Sisymbrium irio, PlantRegMap

Method: promoter motif matches that lie in conserved elements or pass the FunTFBS conservation filter

Targets with a functional binding site (FunTFBS) (71):
676783116, 676713010, 676748200, 676710624, 676759594, 676778878, 676725854, 676753470, 676718982, 676739650, 676721212, 676735664, 676738760, 676769446, 676713224, 676754454, 676751504, 676754582, 676717374, 676766586, 676788910, 676763728, 676779674, 676750042, 676712850,
676724708, 676788354, 676776974, 676780070, 676783620, 676710962, 676728028, 676738758, 676741290, 676766606, 676793568, 676739216, 676792336, 676723112, 676776588, 676755236, 676745474, 676718784, 676763864, 676716514, 676785046, 676773774, 676767568, 676752086, 676710014,
676738376, 676774482, 676712260, 676748802, 676790870, 676719098, 676788352, 676758724, 676722150, 676755896, 676760798, 676775488, 676760526, 676765636, 676718794, 676737208, 676730146, 676708776, 676790488, 676751474, 676711788

Targets with a motif in a conserved element (492):
676708302, 676708406, 676708968, 676709246, 676709294, 676709552, 676709700, 676709702, 676709716, 676709854, 676709926, 676710004, 676710726, 676710788, 676710804, 676710964, 676711124, 676711210, 676711308, 676712358, 676712554, 676713040, 676713572, 676713694, 676713936,
676713964, 676713978, 676714136, 676714216, 676714842, 676714906, 676714974, 676714984, 676715218, 676715286, 676715522, 676715914, 676716306, 676716492, 676716554, 676716626, 676716680, 676716704, 676717158, 676717688, 676717874, 676717974, 676717980, 676717984, 676717988,
676718296, 676718624, 676718666, 676719514, 676720282, 676720284, 676720286, 676720460, 676720470, 676720530, 676720628, 676720650, 676720672, 676721012, 676721036, 676721054, 676721056, 676721078, 676721148, 676721180, 676721182, 676721184, 676721194, 676721310, 676721370,
676721380, 676721424, 676721714, 676722016, 676722212, 676722684, 676723036, 676723190, 676723248, 676723252, 676723356, 676723434, 676723548, 676723596, 676723678, 676723720, 676724008, 676724394, 676724486, 676724508, 676724698, 676724700, 676724890, 676725520, 676725566,
676725578, 676725642, 676725644, 676725922, 676725954, 676725984, 676726046, 676726648, 676726798, 676727010, 676727024, 676727114, 676727118, 676727386, 676727402, 676727538, 676727590, 676727622, 676727962, 676728126, 676728128, 676728268, 676728296, 676728372, 676728596,
676729118, 676729414, 676729434, 676729474, 676729504, 676729962, 676730442, 676730590, 676730702, 676730724, 676730806, 676730846, 676730934, 676731198, 676731200, 676731236, 676731336, 676731580, 676731800, 676731802, 676731804, 676731812, 676732538, 676732566, 676732634,
676732966, 676732968, 676733130, 676733132, 676733190, 676733544, 676733604, 676733800, 676734028, 676734548, 676734600, 676734638, 676734686, 676734716, 676734718, 676735110, 676735130, 676735294, 676735452, 676735570, 676736144, 676737222, 676737424, 676737450, 676737720,
676737768, 676737784, 676737862, 676737902, 676737946, 676737984, 676738004, 676738172, 676738368, 676738410, 676738440, 676739176, 676739178, 676739336, 676739368, 676739516, 676739594, 676739596, 676740016, 676740162, 676740266, 676740834, 676741298, 676741406, 676741408,
676741658, 676742124, 676742180, 676742274, 676742346, 676742352, 676742358, 676742360, 676742442, 676742456, 676742562, 676742798, 676742952, 676743066, 676743528, 676743576, 676743798, 676743806, 676743818, 676743822, 676744084, 676744628, 676744878, 676745700, 676745710,
676745822, 676746748, 676747174, 676747236, 676747550, 676747568, 676747982, 676748076, 676748086, 676748250, 676748254, 676748284, 676748396, 676748544, 676748558, 676748622, 676748920, 676749184, 676749216, 676749464, 676749760, 676750662, 676750694, 676751266, 676751278,
676751280, 676751286, 676751520, 676751522, 676751582, 676751756, 676751796, 676751834, 676751978, 676752114, 676752134, 676752150, 676752872, 676752876, 676752888, 676752890, 676753108, 676753294, 676753312, 676753316, 676753366, 676753512, 676753536, 676753672, 676753728,
676753758, 676753778, 676753788, 676753790, 676754260, 676754278, 676754352, 676754354, 676754532, 676754564, 676754704, 676754710, 676754910, 676755066, 676755436, 676755530, 676755532, 676755572, 676755684, 676755704, 676755816, 676755978, 676755982, 676756780, 676756792,
676757148, 676757390, 676757420, 676757636, 676758028, 676758040, 676758470, 676758524, 676758560, 676758642, 676758644, 676759002, 676759516, 676760584, 676760834, 676760882, 676761208, 676761346, 676761380, 676761772, 676762004, 676762106, 676762532, 676762580, 676762722,
676762884, 676762892, 676762900, 676762966, 676762996, 676763428, 676763660, 676763668, 676763706, 676763822, 676764322, 676764356, 676764464, 676764536, 676764542, 676764762, 676765020, 676765036, 676765150, 676765174, 676765344, 676765346, 676765398, 676765860, 676765950,
676766036, 676766062, 676766086, 676767208, 676767322, 676767486, 676769154, 676770554, 676770576, 676770600, 676771502, 676771544, 676771898, 676771906, 676772172, 676773036, 676773710, 676773810, 676773812, 676774002, 676774118, 676774506, 676774584, 676775016, 676775222,
676775262, 676775630, 676775912, 676776020, 676776092, 676776698, 676776706, 676776722, 676776848, 676777104, 676777474, 676777502, 676777832, 676777920, 676777924, 676778784, 676778854, 676778902, 676779106, 676779296, 676779310, 676779346, 676779376, 676779396, 676780006,
676780088, 676780128, 676780148, 676780260, 676780514, 676780620, 676780764, 676780914, 676780942, 676780986, 676780992, 676781118, 676781132, 676781376, 676781398, 676781520, 676781658, 676781764, 676781920, 676782024, 676782040, 676782210, 676782324, 676782328, 676782330,
676782482, 676783164, 676783310, 676783642, 676783938, 676784132, 676784370, 676784446, 676784450, 676784452, 676784456, 676784458, 676784490, 676784508, 676784624, 676784626, 676784648, 676784666, 676784728, 676784740, 676785210, 676785250, 676785330, 676785580, 676785706,
676785958, 676786076, 676786632, 676786646, 676786664, 676786672, 676786782, 676787856, 676787880, 676787924, 676788000, 676788064, 676788126, 676788188, 676788210, 676788940, 676789094, 676789194, 676789434, 676789520, 676789576, 676789914, 676790678, 676790768, 676790798,
676790804, 676790842, 676791086, 676791928, 676792528, 676792584, 676792622, 676792630, 676792684, 676792690, 676792932, 676792968, 676793008, 676794160, 676794604, 676794610, 676794960
